Fatty Acid Degradation in Candidatus Francisella endociliophora
Subsystem of KBase model GCF_000764555.1, a genome-scale metabolic model of Candidatus Francisella endociliophora. It holds 5 reactions and 3 genes.
The model file names no subsystems; reactions are grouped by the subsystem or pathway that their identifiers have in BiGG, VMH, KEGG or MetaCyc, so a group may be only a fragment of its pathway.

1. (S)-3-Hydroxybutanoyl-CoA:NAD+ oxidoreductase, EC 1.1.1.211, 1.1.1.35
   NAD + (S)-3-Hydroxybutyryl-CoA <-> NADH + H+ + Acetoacetyl-CoA  (cytosol)
   Genes: QI37_RS08455
   KEGG R01975

2. Acetyl-CoA:acetyl-CoA C-acetyltransferase, EC 2.3.1.9
   2 Acetyl-CoA <-> CoA + Acetoacetyl-CoA  (cytosol)
   Genes: QI37_RS08450 or QI37_RS08450
   KEGG R00238

3. acyl-CoA dehydrogenase (octanoyl-CoA)
   NADH + H+ + (2E)-Octenoyl-CoA -> NAD + Octanoyl-CoA  (cytosol)
   Genes: QI37_RS08460

4. acyl-CoA dehydrogenase (tetradecanoyl-CoA)
   NADH + H+ + (2E)-Tetradecenoyl-CoA -> NAD + Myristoyl-CoA  (cytosol)
   Genes: QI37_RS08460

5. (S)-3-Hydroxybutanoyl-CoA hydro-lyase, EC 4.2.1.-, 4.2.1.17, 4.2.1.55
   (S)-3-Hydroxybutyryl-CoA <-> H2O + Crotonyl-CoA  (cytosol)
   Genes: QI37_RS08455
   KEGG R03026